# Pantothenate and CoA biosynthesis - Aeromicrobium senzhongii
KEGG pathway asez00770
Organism: Aeromicrobium senzhongii (Prokaryotes > Bacteria > Actinomycetota > Aeromicrobium)
Genes are placed on KEGG's reference pathway by orthology. The organism may not use every step.
Class: Metabolism > Metabolism of cofactors and vitamins

Coenzyme A biosynthesis, pantothenate => CoA (module M00120, complete in this genome):
1) Pantothenate => D-4'-Phosphopantothenate. ATP + Pantothenate <=> ADP + D-4'-Phosphopantothenate (R03018, EC 2.7.1.33). Catalysed by type I pantothenate kinase: H9L21_02950; type III pantothenate kinase: H9L21_01720.
2) D-4'-Phosphopantothenate => (R)-4'-Phosphopantothenoyl-L-cysteine. CTP + D-4'-Phosphopantothenate + L-Cysteine <=> CMP + Diphosphate + (R)-4'-Phosphopantothenoyl-L-cysteine (R04231, EC 6.3.2.5). Catalysed by phosphopantothenoylcysteine decarboxylase / phosphopantothenate---cysteine ligase: coaBC (H9L21_07100).
3) (R)-4'-Phosphopantothenoyl-L-cysteine => Pantetheine 4'-phosphate. (R)-4'-Phosphopantothenoyl-L-cysteine <=> Pantetheine 4'-phosphate + CO2 (R03269, EC 4.1.1.36). Catalysed by phosphopantothenoylcysteine decarboxylase / phosphopantothenate---cysteine ligase: coaBC.
4) Pantetheine 4'-phosphate <=> Dephospho-CoA. ATP + Pantetheine 4'-phosphate <=> Diphosphate + Dephospho-CoA (R03035, EC 2.7.7.3). Catalysed by pantetheine-phosphate adenylyltransferase: coaD (H9L21_05285).
5) Dephospho-CoA => CoA. ATP + Dephospho-CoA <=> ADP + CoA (R00130, EC 2.7.1.24). Catalysed by dephospho-CoA kinase: H9L21_08985.

Pantothenate biosynthesis, valine/L-aspartate => pantothenate (module M00119, partly present):
1) L-Valine <=> 3-Methyl-2-oxobutanoic acid. L-Valine + 2-Oxoglutarate <=> 3-Methyl-2-oxobutanoic acid + L-Glutamate (R01214, EC 2.6.1.42). Catalysed by branched-chain amino acid aminotransferase: H9L21_06585, H9L21_09920.
2) 3-Methyl-2-oxobutanoic acid => 2-Dehydropantoate. 5,10-Methylenetetrahydrofolate + 3-Methyl-2-oxobutanoic acid + H2O <=> Tetrahydrofolate + 2-Dehydropantoate (R01226, EC 2.1.2.11). Catalysed by 3-methyl-2-oxobutanoate hydroxymethyltransferase: panB (H9L21_05510).
3) 2-Dehydropantoate <=> (R)-Pantoate. Reaction R02472. No gene is listed for this step.
4) New starting compound: L-Aspartate => beta-Alanine. L-Aspartate <=> beta-Alanine + CO2 (R00489, EC 4.1.1.11). Catalysed by aspartate 1-decarboxylase: H9L21_01715.
5) (R)-Pantoate + beta-Alanine => Pantothenate. ATP + (R)-Pantoate + beta-Alanine <=> AMP + Diphosphate + Pantothenate (R02473, EC 6.3.2.1). Catalysed by pantoate--beta-alanine ligase: H9L21_01710.

Further reactions:
3-Aminopropanal => beta-Alanine. 3-Aminopropanal + NAD+ + H2O <=> beta-Alanine + NADH + H+ (R00904, EC 1.2.1.3). Catalysed by aldehyde dehydrogenase (NAD+): H9L21_12655.
CoA + Apo-[acyl-carrier protein] => Acyl-carrier protein + Adenosine 3',5'-bisphosphate. CoA + Apo-[acyl-carrier protein] <=> Adenosine 3',5'-bisphosphate + Acyl-carrier protein (R01625, EC 2.7.8.7). Catalysed by holo-[acyl-carrier protein] synthase: H9L21_12340.
Pyruvate => (S)-2-Acetolactate. (S)-2-Acetolactate + CO2 <=> 2 Pyruvate (R00226, EC 2.2.1.6). Catalysed by acetolactate synthase I/II/III large subunit: H9L21_09970; acetolactate synthase I/III small subunit: ilvN (H9L21_09965).
(S)-2-Acetolactate => (R)-2,3-Dihydroxy-3-methylbutanoate. (R)-2,3-Dihydroxy-3-methylbutanoate + NADP+ <=> (S)-2-Acetolactate + NADPH + H+ (R04439, EC 1.1.1.86). Catalysed by ketol-acid reductoisomerase: ilvC (H9L21_09960).
(R)-2,3-Dihydroxy-3-methylbutanoate => 3-Methyl-2-oxobutanoic acid. (R)-2,3-Dihydroxy-3-methylbutanoate <=> 3-Methyl-2-oxobutanoic acid + H2O (R04441, EC 4.2.1.9). Catalysed by dihydroxy-acid dehydratase: ilvD (H9L21_09990).
Pantetheine => Pantetheine 4'-phosphate. ATP + Pantetheine <=> ADP + Pantetheine 4'-phosphate (R02971, EC 2.7.1.33). Catalysed by type I pantothenate kinase: H9L21_02950; type III pantothenate kinase: H9L21_01720.
N-((R)-Pantothenoyl)-L-cysteine => (R)-4'-Phosphopantothenoyl-L-cysteine. ATP + N-((R)-Pantothenoyl)-L-cysteine <=> ADP + (R)-4'-Phosphopantothenoyl-L-cysteine (R04391, EC 2.7.1.33). Catalysed by type I pantothenate kinase: H9L21_02950; type III pantothenate kinase: H9L21_01720.

Modules complete in this genome:
Valine/isoleucine biosynthesis, pyruvate => valine / 2-oxobutanoate => isoleucine (M00019)
Coenzyme A biosynthesis, pantothenate => CoA (M00120)
